Phosphate and sulfur in Saccharopolyspora erythraea NRRL 2338
Subsystem of EMBL GEMs Saccharopolyspora erythraea NRRL 2338, a genome-scale metabolic model of Saccharopolyspora erythraea NRRL 2338. It holds 7 reactions and 1 gene.
The model file names no subsystems; reactions are grouped by the subsystem or pathway that their identifiers have in BiGG, VMH, KEGG or MetaCyc, so a group may be only a fragment of its pathway.

1. FMN dependent monooxygenase  ethanesulfonate
   O2 + Ethanesulfonate + Flavin mononucleotide reduced => Acetaldehyde + FMN + H+ + H2O + Sulfite  (cytosol)
   Genes: SACE_RS24995

2. FmnRD dependent monooxygenase  methanesulfonate
   Methanesulfonate + O2 + Flavin mononucleotide reduced => Formaldehyde + FMN + H+ + H2O + Sulfite  (cytosol)
   Genes: SACE_RS24995

3. FMN dependent monooxygenase  butanesulfonate
   O2 + Butanesulfonate + Flavin mononucleotide reduced => Butanal + FMN + H+ + H2O + Sulfite  (cytosol)
   Genes: SACE_RS24995

4. FMN dependent monooxygenase  hexanesulfonate
   O2 + Flavin mononucleotide reduced + Hexanesulfonate => FMN + H+ + H2O + Sulfite + Hexanal  (cytosol)
   Genes: SACE_RS24995

5. FMN dependent monooxygenase  taurine
   O2 + Taurine + Flavin mononucleotide reduced => FMN + H+ + H2O + Sulfite + Aminoacetaldehyde  (cytosol)
   Genes: SACE_RS24995

6. FMN dependent monooxygenase  sulfoacetate
   O2 + Flavin mononucleotide reduced + Sulfoacetate => FMN + Glyoxylate + H+ + H2O + Sulfite  (cytosol)
   Genes: SACE_RS24995

7. FMN dependent monooxygenase  isethionate
   O2 + Flavin mononucleotide reduced + Isethionate => FMN + Glycolaldehyde + H+ + H2O + Sulfite  (cytosol)
   Genes: SACE_RS24995